Ubiquinone biosynthesis in Candidatus Uhrbacteria bacterium

Genome GCA_016699205.1 (Other_Bacteria); 2 of 9 orthologous groups present.

- UbiA, 4-hydroxybenzoate polyprenyltransferase (COG0382; EC 2.5.1.39): IPH19_00205 (QQR60884.1, 296 aa)
- UbiG, 2-polyprenyl-6-hydroxyphenol methylase (COG2227; EC 2.1.1.222): IPH19_04865 (QQR60707.1, 178 aa), IPH19_04935 (QQR60721.1, 114 aa), IPH19_04970 (QQR60727.1, 259 aa), IPH19_05020 (QQR60737.1, 222 aa)
Not found in this genome: UbiC (COG3161), UbiD (COG0043), UbiX (COG0163), UbiH (COG0654), AarF (COG0661), COQ7 (COG2941), COQ4 (COG5031)
